A KEGG organism pathway
Organism: Aeoliella mucimassa (Prokaryotes > Bacteria > Planctomycetota > Aeoliella)
Projected from a reference pathway through KEGG orthologs, so not all of it need apply to this organism.
Only part of this genome's gene assignments is listed here.

## Reactions
  1-Acyl-sn-glycerol 3-phosphate => Phosphatidate. Phosphatidate + CoA <=> 1-Acyl-sn-glycerol 3-phosphate + Acyl-CoA (R02241, EC 2.3.1.51). Catalysed by 1-acyl-sn-glycerol-3-phosphate acyltransferase: plsC_2 (Pan181_47730).
  Digalactosyl-diacylglycerol => 1,2-Diacyl-3-beta-D-galactosyl-sn-glycerol. Digalactosyl-diacylglycerol + H2O <=> 1,2-Diacyl-3-beta-D-galactosyl-sn-glycerol + D-Galactose (R04470, EC 3.2.1.22). Catalysed by alpha-galactosidase: agaA_2 (Pan181_51470).
  D-Glyceraldehyde <=> D-Glycerate. D-Glyceraldehyde + NAD+ + H2O <=> D-Glycerate + NADH + H+ (R01752, EC 1.2.1.3). Catalysed by aldehyde dehydrogenase (NAD+): betB (Pan181_26470).
  D-Glycerate => 2-Phospho-D-glycerate. D-Glycerate + ATP <=> 2-Phospho-D-glycerate + ADP (R08572, EC 2.7.1.165). Catalysed by glycerate 2-kinase: ttuD (Pan181_39340).
  Glycerol <=> D-Glyceraldehyde. Glycerol + NADP+ <=> D-Glyceraldehyde + NADPH + H+ (R01041, EC 1.1.1.2). Catalysed by alcohol dehydrogenase (NADP+): adhC2_1 (Pan181_11770), adhC2_2 (Pan181_28250).

Name of this pathway: Glycerolipid metabolism - Aeoliella mucimassa
KEGG pathway amuc00561
Class: Metabolism > Lipid metabolism
